Adenosylcobalamin biosynthesis in Actinomadura rudentiformis

Class: Cofactor biosynthesis. Proteins placed by automatic annotation (unreviewed entries).

Sub-pathway: cob(II)yrinate a,c-diamide from precorrin-2 (aerobic route)
Step 9 of 10: hydrogenobyrinic acid a,c-diamide synthase (glutamine-hydrolyzing) (EC 6.3.5.9). Genes: cobB (F8566_20705, A0A6H9YUS3)
  hydrogenobyrinate + 2 L-glutamine + 2 ATP + 2 H2O = hydrogenobyrinate a,c-diamide + 2 L-glutamate + 2 ADP + 2 phosphate + 2 H(+) [RHEA:12544]

Sub-pathway: cob(II)yrinate a,c-diamide from sirohydrochlorin (anaerobic route)
Step 6 of 10: cobalt-precorrin-5B (C(1))-methyltransferase (EC 2.1.1.195). Genes: cbiD (F8566_20725, A0A6H9YQK4)
  Co-precorrin-5B + S-adenosyl-L-methionine = Co-precorrin-6A + S-adenosyl-L-homocysteine [RHEA:26285]

Sub-pathway: adenosylcobalamin from cob(II)yrinate a,c-diamide
Step 2 of 7: corrinoid adenosyltransferase (EC 2.5.1.17). Genes: F8566_24900 (A0A6H9YRV7)
  2 cob(II)yrinate a,c diamide + reduced [electron-transfer flavoprotein] + 2 ATP = 2 adenosylcob(III)yrinate a,c-diamide + 2 triphosphate + oxidized [electron-transfer flavoprotein] + 3 H(+) [RHEA:11528]
  2 cob(II)alamin + reduced [electron-transfer flavoprotein] + 2 ATP = 2 adenosylcob(III)alamin + 2 triphosphate + oxidized [electron-transfer flavoprotein] + 3 H(+) [RHEA:28671]
Step 7 of 7: adenosylcobinamide-GDP ribazoletransferase (EC 2.7.8.26). Genes: cobS (F8566_35630, A0A6H9YGA3)
  alpha-ribazole 5'-phosphate + adenosylcob(III)inamide-GDP = adenosylcob(III)alamin 5'-phosphate + GMP + H(+) [RHEA:23560]
  alpha-ribazole + adenosylcob(III)inamide-GDP = adenosylcob(III)alamin + GMP + H(+) [RHEA:16049]

Not placed at a step:
Other members. Genes: cobQ (F8566_20460, A0A6H9YK42), cbiE (F8566_20730, A0A6H9YLP0), cobJ (F8566_20735, A0A6H9YTD5), F8566_20745 (A0A6H9YVB9), cobI (F8566_20715, A0A6H9YYA2), cobD (F8566_20455, A0A6H9Z2Y1)
